Ubiquinone biosynthesis in Cloacibacillus porcorum CL-84 T

Genome GCF_001701045.1 (Synergistota); 1 of 9 orthologous groups present.

- UbiG, 2-polyprenyl-6-hydroxyphenol methylase (COG2227; EC 2.1.1.222): BED41_RS08690 (WP_066744914.1, 225 aa)
Not found in this genome: UbiC (COG3161), UbiA (COG0382), UbiD (COG0043), UbiX (COG0163), UbiH (COG0654), AarF (COG0661), COQ7 (COG2941), COQ4 (COG5031)
